EMBL GEMs Mycobacterium parmense DSM 44553: Methionine Metabolism
Organism: Mycobacterium parmense DSM 44553
14 reactions and 14 genes.
The model file names no subsystems; reactions are grouped by the subsystem or pathway that their identifiers have in BiGG, VMH, KEGG or MetaCyc, so a group may be only a fragment of its pathway.

- Acetyl-CoA + L-Homoserine <-> CoA + O Acetyl L homoserine in the cytosol. Homoserine O trans acetylase (EC 2.3.1.31), encoded by WP_085270910.1.
- Hydrogen sulfide + O Acetyl L homoserine -> Acetate + H+ + L-Homocysteine in the cytosol. O acetylhomoserine  thiol  lyase (EC 2.5.1.49), no gene assigned.
- S-Adenosyl-L-homocysteine + H2O <-> Adenosine + L-Homocysteine in the cytosol. Adenosylhomocysteinase (EC 3.3.1.1), encoded by WP_085267623.1.
- L-Homocysteine + L-Serine -> L-Cystathionine + H2O in the cytosol. Cystathionine beta synthase (EC 4.2.1.22), encoded by WP_085269413.1.
- L-Cystathionine + H2O -> L-Homocysteine + Ammonium + Pyruvate in the cytosol. Cystathionine b-lyase (EC 4.4.1.8), encoded by WP_085267579.1 or WP_085270909.1.
- S-Adenosyl-L-methionine + L-Homocysteine -> S-Adenosyl-L-homocysteine + H+ + L-Methionine in the cytosol. Homocysteine S-methyltransferase (EC 2.1.1.10), encoded by WP_085271811.1.
- S-Adenosyl-L-methionine + Cytosine <-> S-Adenosyl-L-homocysteine + H+ + 5-Methylcytosine in the cytosol. Cytosine 5 methyltransferase (EC 2.1.1.37), no gene assigned.
- ATP + H2O + L-Methionine -> S-Adenosyl-L-methionine + Phosphate + Diphosphate in the cytosol. Methionine adenosyltransferase (EC 2.5.1.6), encoded by WP_085269682.1.
- Hydrogen peroxide + L-Methionine -> H2O + L-Methionine Sulfoxide in the cytosol. Methionine oxidation (spontaneous), spontaneous (no gene).
- L-Methionine Sulfoxide + Reduced thioredoxin -> H2O + L-Methionine + Oxidized thioredoxin in the cytosol. L-methionine-S-oxide reductase (EC 1.8.4.14), encoded by WP_085268604.1.
- Hydrogen peroxide + L-Methionine -> H2O + L-methionine-R-sulfoxide in the cytosol. Methionine oxidation 2 (spontaneous), spontaneous (no gene).
- L-methionine-R-sulfoxide + Reduced thioredoxin -> H2O + L-Methionine + Oxidized thioredoxin in the cytosol. L-methionine-R-sulfoxide reductase (EC 1.8.4.14), encoded by WP_085270935.1 or (WP_085268333.1 and WP_085268810.1) or (WP_085268810.1 and WP_085269626.1) or (WP_085268810.1 and WP_085270390.1).
- 5-Methyltetrahydrofolate + L-Homocysteine -> H+ + L-Methionine + 5,6,7,8-Tetrahydrofolate in the cytosol. Methionine synthase (EC 2.1.1.13), encoded by WP_085269487.1.
- 5-Methyltetrahydrofolate + L-Homocysteine -> L-Methionine + 5,6,7,8-Tetrahydrofolate in the cytosol. METS (EC 2.1.1.13), encoded by WP_085269487.1.